Vesicle trafficking > post-Golgi trafficking > vesicle tethering > HOPS/CORVET tethering complexes
Chara braunii, MapMan bin assignment (PLAZA 5.0)

Identifier: 22.3.4.9
Parent bin: Vesicle trafficking > post-Golgi trafficking > vesicle tethering
Child terms with annotated genes: Vesicle trafficking > post-Golgi trafficking > vesicle tethering > HOPS/CORVET tethering complexes > component VPS11 (1); Vesicle trafficking > post-Golgi trafficking > vesicle tethering > HOPS/CORVET tethering complexes > component VPS16/VCL1 (1); Vesicle trafficking > post-Golgi trafficking > vesicle tethering > HOPS/CORVET tethering complexes > component VPS18 (3); Vesicle trafficking > post-Golgi trafficking > vesicle tethering > HOPS/CORVET tethering complexes > component VPS33 (2); Vesicle trafficking > post-Golgi trafficking > vesicle tethering > HOPS/CORVET tethering complexes > HOPS-specific component VPS39 (1); Vesicle trafficking > post-Golgi trafficking > vesicle tethering > HOPS/CORVET tethering complexes > HOPS-specific component VPS41/VAM2 (2); Vesicle trafficking > post-Golgi trafficking > vesicle tethering > HOPS/CORVET tethering complexes > CORVET-specific component VPS3 (1)

Vesicle trafficking > post-Golgi trafficking > vesicle tethering > HOPS/CORVET tethering complexes > component VPS11 (1):
CBR_g20017

Vesicle trafficking > post-Golgi trafficking > vesicle tethering > HOPS/CORVET tethering complexes > component VPS16/VCL1 (1):
CBR_g46726

Vesicle trafficking > post-Golgi trafficking > vesicle tethering > HOPS/CORVET tethering complexes > component VPS18 (3):
CBR_g50947, CBR_g40703, CBR_g40701

Vesicle trafficking > post-Golgi trafficking > vesicle tethering > HOPS/CORVET tethering complexes > component VPS33 (2):
CBR_g52606, CBR_g52604

Vesicle trafficking > post-Golgi trafficking > vesicle tethering > HOPS/CORVET tethering complexes > HOPS-specific component VPS39 (1):
CBR_g34968

Vesicle trafficking > post-Golgi trafficking > vesicle tethering > HOPS/CORVET tethering complexes > HOPS-specific component VPS41/VAM2 (2):
CBR_g75953, CBR_g63066

Vesicle trafficking > post-Golgi trafficking > vesicle tethering > HOPS/CORVET tethering complexes > CORVET-specific component VPS3 (1):
CBR_g10913
